# RNA degradation - Neisseria perflava
KEGG pathway npf03018
Organism: Neisseria perflava (Prokaryotes > Bacteria > Betaproteobacteria > Neisseria)
Derived from the reference map by orthology, which does not show that the pathway is active here.
Class: Genetic Information Processing > Folding, sorting and degradation

Genes:
LPB400_09170: RNA pyrophosphohydrolase [K08311; EC 3.6.1.-]
LPB400_02505: Rne/Rng family ribonuclease [K08300; EC 3.1.26.12]
eno (LPB400_05775): phosphopyruvate hydratase [K01689; EC 4.2.1.11]
pnp (LPB400_07740): polyribonucleotide nucleotidyltransferase [K00962; EC 2.7.7.8]
LPB400_04410: DEAD/DEAH box helicase [K11927; EC 5.6.2.7]
rnr (LPB400_07675): ribonuclease R [K12573; EC 3.1.13.1]
recQ (LPB400_01985): DNA helicase RecQ [K03654; EC 5.6.2.4]
rho (LPB400_10275): transcription termination factor Rho [K03628]
dnaK (LPB400_09225): molecular chaperone DnaK [K04043]
groL (LPB400_00140): chaperonin GroEL [K04077; EC 5.6.1.7]
hfq (LPB400_04785): RNA chaperone Hfq [K03666]
ppk1 (LPB400_02520): polyphosphate kinase 1 [K00937; EC 2.7.4.1]
ppk2 (LPB400_02605): polyphosphate kinase 2 [K22468; EC 2.7.4.34]
LPB400_06660: polynucleotide adenylyltransferase PcnB [K00970; EC 2.7.7.19]
